Organism: Populus trichocarpa
Source: MapMan bin assignment (PLAZA 5.0)

Genes assigned to this bin (10):
- LOC18096755 (receptor-like serine/threonine-protein kinase ALE2)
- LOC18098810 (probable serine/threonine-protein kinase PBL7)
- LOC18100385 (receptor-like serine/threonine-protein kinase ALE2)
- LOC18107676 (receptor-like serine/threonine-protein kinase ALE2)
- LOC7460466 (proline-rich receptor-like protein kinase PERK3)
- LOC7461478 (receptor-like serine/threonine-protein kinase ALE2)
- LOC7464415 (receptor-like serine/threonine-protein kinase ALE2)
- LOC7466301 (probable serine/threonine-protein kinase PBL7)
- LOC7473302 (probable serine/threonine-protein kinase PBL7)
- LOC7495212 (proline-rich receptor-like protein kinase PERK15)

MapMan bin: Protein modification > phosphorylation > TKL protein kinase superfamily > protein kinase (Extensin)
Identifier: 18.4.1.18
Parent bin: Protein modification > phosphorylation > TKL protein kinase superfamily
